# Tryptophan metabolism - Neisseria sicca
KEGG pathway nsc00380
Organism: Neisseria sicca (Prokaryotes > Bacteria > Betaproteobacteria > Neisseria)
Projected from a reference pathway through KEGG orthologs, so not all of it need apply to this organism.
Class: Metabolism > Amino acid metabolism

[Reactions]
  3-Hydroxyanthranilate => Cinnavalininate. 2 3-Hydroxyanthranilate + 4 Oxygen <=> Cinnavalininate + 2 Superoxide + 2 Hydrogen peroxide + 2 H+ (R02670, EC 1.11.1.6). Catalysed by catalase: katA (J7445_07645).
  Indole-3-acetaldehyde => Indole-3-acetate. Indole-3-acetaldehyde + NAD+ + H2O <=> Indole-3-acetate + NADH + H+ (R02678, EC 1.2.1.3). Catalysed by aldehyde dehydrogenase (NAD+): J7445_01110.
  2-Oxoadipate => Glutaryl-CoA. 2-Oxoadipate + CoA + NAD+ <=> Glutaryl-CoA + CO2 + NADH + H+ (R01933, EC 1.2.1.-). Catalysed by dihydrolipoyl dehydrogenase: lpdA (J7445_02005), lpdA (J7445_04555), J7445_07435; 2-oxoglutarate dehydrogenase E2 component (dihydrolipoamide succinyltransferase): odhB (J7445_01995).
  5-Hydroxyindoleacetaldehyde => 5-Hydroxyindoleacetate. 5-Hydroxyindoleacetaldehyde + NAD+ + H2O <=> 5-Hydroxyindoleacetate + H+ + NADH (R04903, EC 1.2.1.3). Catalysed by aldehyde dehydrogenase (NAD+): J7445_01110.
